MapMan bin: RNA processing > organelle machinery > RNA modification > C-to-U RNA editing > PPR-type RNA editing factor activities > RNA editing factor (OTP71)
Species: Beta vulgaris subsp. vulgaris
Database: MapMan bin assignment (MapMan store resource 534)
Identifier: 16.6.2.2.4.27
Parent bin: RNA processing > organelle machinery > RNA modification > C-to-U RNA editing > PPR-type RNA editing factor activities

Genes assigned to this bin (1):
- bv5_117830_dwxi
